MapMan bin: Amino acid metabolism > aspartate group amino acid biosynthesis > aspartate-derived amino acids > methionine > salvage pathway > methylthioribose-1-phosphate isomerase (MTI)
Species: Spirodela polyrhiza
Database: MapMan bin assignment (MapMan store resource 545)
Identifier: 4.2.2.6.4.3
Parent bin: Amino acid metabolism > aspartate group amino acid biosynthesis > aspartate-derived amino acids > methionine > salvage pathway

Genes assigned to this bin (1):
- spipo0g0065100
